Acetyl-CoA biosynthesis in Desulfosporosinus hippei DSM 8344

Class: Metabolic intermediate biosynthesis. Proteins placed by automatic annotation (unreviewed entries).

Sub-pathway: acetyl-CoA from acetate
Step 1 of 2: acetate kinase (EC 2.7.2.1). Genes: ackA (SAMN05443529_10177, A0A1G7RGU4)
  acetate + ATP = acetyl phosphate + ADP [RHEA:11352]
